L-arginine biosynthesis in Pedobacter miscanthi

Class: Amino-acid biosynthesis. Proteins placed by automatic annotation (unreviewed entries).

Sub-pathway: N(2)-acetyl-L-ornithine from L-glutamate
Step 2 of 4: acetylglutamate kinase (EC 2.7.2.8). Genes: argB (DRW42_04290, A0A366L8S6)
  N-acetyl-L-glutamate + ATP = N-acetyl-L-glutamyl 5-phosphate + ADP [RHEA:14629]
Step 3 of 4: N-acetyl-gamma-glutamyl-phosphate reductase (EC 1.2.1.38). Genes: argC (DRW42_04265, A0A366LAU2)
  N-acetyl-L-glutamate 5-semialdehyde + phosphate + NADP(+) = N-acetyl-L-glutamyl 5-phosphate + NADPH + H(+) [RHEA:21588]

Sub-pathway: carbamoyl phosphate from bicarbonate
Step 1 of 1: carbamoyl-phosphate synthase (glutamine-hydrolyzing) (EC 6.3.5.5). Genes: carA (DRW42_20005, A0A366KSH3)
  hydrogencarbonate + L-glutamine + 2 ATP + H2O = carbamoyl phosphate + L-glutamate + 2 ADP + phosphate + 2 H(+) [RHEA:18633]
  L-glutamine + H2O = L-glutamate + NH4(+) [RHEA:15889]

Sub-pathway: L-arginine from L-ornithine and carbamoyl phosphate
Step 3 of 3: argininosuccinate lyase (EC 4.3.2.1). Genes: argH (DRW42_04320, A0A366LAV3)
  2-(N(omega)-L-arginino)succinate = fumarate + L-arginine [RHEA:24020]

Not placed at a step:
Member: N-succinylornithine carbamoyltransferase (EC 2.1.3.11). Genes: argF' (DRW42_04280, A0A366L997)
  N(2)-succinyl-L-ornithine + carbamoyl phosphate = N(2)-succinyl-L-citrulline + phosphate + H(+) [RHEA:25884]
Other members. Genes: argG (DRW42_04250, A0A366L9V6)
